One subsystem of ecModel (Yeast-Species-GEMs, ec_Kluyveromyces_marxianus_GEM), a genome-scale metabolic model of Kluyveromyces marxianus: 3 reactions and 3 genes.

1. aspartate kinase (No1)
   ATP + L-aspartate + 1.2237e-06 prot_W0TC56 → 4-phospho-L-aspartate + ADP  (cytoplasm)
   Genes: HOM3 [W0TC56_KLUMD]

2. aspartate-semialdehyde dehydrogenase, EC 1.2.1.11
   4-phospho-L-aspartate + H+ + NADPH → L-aspartate 4-semialdehyde + NADP(+) + phosphate  (cytoplasm)
   Genes: HOM2 [W0TBX9_KLUMD]

3. sulfate adenylyltransferase (No1)
   ATP + H+ + sulphate + 1.1384e-05 prot_W0TFG9 → 5'-adenylyl sulfate + diphosphate  (cytoplasm)
   Genes: MET3 [W0TFG9_KLUMD]

Genes: HOM2, HOM3, MET3

Subsystem: Monobactam biosynthesis